Organism: Triticum spelta subsp. spelta

Inferred computationally, by protein orthology, from the curated rice pathway; names of forms and residue numbers follow that pathway's proteins.

Steps (the source gives no order):

Reaction 1: isochorismate synthase, plastid
CRSM -> isochorismate
Location: plastid stroma
Enzyme or catalyst: Homologues of isochorismate synthase 1 (LOC_OS09G19734.1), isochorismate synthase activity (EC 5.4.4.2)
Where:
  CRSM = chorismic acid
  isochorismate = isochorismic acid
  Homologues of isochorismate synthase 1 (LOC_OS09G19734.1) = any of TraesTSP5D01G213100, TraesTSP5A01G202500, TraesTSP5B01G205900

Reaction 2: 4-(2'-carboxyphenyl)-4-oxobutyryl-CoA->coenzyme A+1,4-dihydroxy-2-naphthoate
4-(2'-carboxyphenyl)-4-oxobutyryl-CoA [cytoplasm] -> CoA-SH [plastid stroma] + 1,4-dihydroxy-2-naphthoate [plastid stroma]
Enzyme or catalyst: Homologues of enoyl-CoA hydratase/isomerase family protein (LOC_OS01G47350.1) [plastid stroma]
Where:
  CoA-SH = coenzyme A(4-)
  1,4-dihydroxy-2-naphthoate = 1,4-dihydroxy-2-naphthoic acid
  Homologues of enoyl-CoA hydratase/isomerase family protein (LOC_OS01G47350.1) = any of TraesTSP3A01G265300, TraesTSP3D01G265000, TraesTSP3B01G296200

Members (6): TraesTSP3A01G265300, TraesTSP3B01G296200, TraesTSP3D01G265000, TraesTSP5A01G202500, TraesTSP5B01G205900, TraesTSP5D01G213100

These steps make up the pathway: Phylloquinone biosynthesis
Plant Reactome R-TSP-1119498; GO: phylloquinone biosynthetic process (GO:0042372)

Parent pathway: Cofactor biosyntheses